Acylcarnitine 4-Hydroxyundecanoylcarnitine (SMP0123946, PW125402)

Organism: Homo sapiens
Category: Metabolic

Reactions among these elements
1. Malonyl-CoA => Acetyl-CoA + Carbon dioxide; catalysed by Malonyl-CoA decarboxylase, mitochondrial (MLYCD)
2. Acetyl-CoA + L-Carnitine <=> L-Acetylcarnitine + Coenzyme A; catalysed by Carnitine O-acetyltransferase (CRAT)
3. L-Acetylcarnitine + L-Carnitine => Acetyl-CoA + Coenzyme A; catalysed by Carnitine O-acetyltransferase (CRAT)
4. Acetyl-CoA => Malonyl-CoA; catalysed by Acetyl-CoA carboxylase 1 (ACACA)

Proteins
Carnitine O-palmitoyltransferase 1, liver isoform (CPT1A, P50416); Long-chain fatty acid transport protein 1 (SLC27A1, Q6PCB7); Mitochondrial carnitine/acylcarnitine carrier protein (SLC25A20, O43772); Long-chain-fatty-acid--CoA ligase 1 (ACSL1, P33121); Acetyl-CoA carboxylase 1 (ACACA, Q13085); Malonyl-CoA decarboxylase, mitochondrial (MLYCD, O95822); Carnitine O-palmitoyltransferase 2, mitochondrial (CPT2, P23786); Carnitine O-acetyltransferase (CRAT, P43155); Transporter

Genes in the diagram
SLC22A5

Compounds and other labels in the diagram
Acetyl-CoA; Adenosine monophosphate; Adenosine triphosphate; Biotin; Carbon dioxide; Coenzyme A; Fatty Acids; L-Acetylcarnitine; L-Carnitine; Magnesium; Malonyl-CoA; Manganese; Pyrophosphate

Description
4-Hydroxyundecanoylcarnitine is an acylcarnitine. The general role of acylcarnitines is to transport acyl-groups, organic acids and fatty acids, from the cytoplasm into the mitochondria so that they can be broken down to produce energy. As part of this process, 4-hydroxyundecanoic acid is first transported into the cell via the long-chain fatty acid transport protein 1 (FATP1). Once inside the cell it undergoes a reaction to form an acyl-CoA derivative called 4-hydroxyundecanoyl-CoA. This reaction is facilitated by the long-chain fatty-acid CoA ligase 1 protein, which adds a CoA moiety to appropriate acyl groups. Many acyl-CoA groups will then further react with other zwitterionic compounds such as carnitine (to form acylcarnitines) and amino acids (to form acyl amides). The carnitine needed to form acylcarnitines inside the cell is transported into the cell by the organic cation/carnitine transporter 2. In forming an acylcarnitine derivative, 4-hydroxyundecanoyl-CoA reacts with L-carnitine to form 4-hydroxyundecanoylcarnitine. This reaction is catalyzed by carnitine O-palmitoyltransferase. This enzyme resides in the mitochondrial outer membrane. While this reaction takes place, the 4-hydroxyundecanoylcarnitine is moved into the mitochondrial intermembrane space. Following the reaction, the newly synthesized acylcarnitine is transported into the mitochondrial matrix by a mitochondrial carnitine/acylcarnitine carrier protein found in the mitochondrial inner membrane. Once in the matrix, 4-hydroxyundecanoylcarnitine can react with the carnitine O-palmitoyltransferase 2 enzyme found in the mitochondrial inner membrane to once again form 4-hydroxyundecanoyl-CoA and L-carnitine. 4-Hydroxyundecanoyl-CoA then enters into the mitochondrial beta-oxidation pathway to form aceytl-CoA. Acetyl-CoA can go on to enter the TCA cycle, or it can react with L-carnitine to form L-acetylcarnitine in a reaction catalyzed by Carnitine O-acetyltransferase. This reaction can occur in both directions, and L-acetylcarnitine and CoA can react to form acetyl-CoA and L-carnitine in certain circumstances. Finally, acetyl-CoA in the cytosol can be catalyzed by acetyl-CoA carboxylase 1 to form malonyl-CoA, which inhibits the action of carnitine O-palmitoyltransferase 1, thereby preventing 4-hydroxyundecanoylcarnitine from forming and thereby preventing it from being transported into the mitochondria.

References
PMID 1607358, PMID 8584017, PMID 14702039, PMID 12189492, PMID 7892212